D-mannose degradation II

Organism: Dianthus caryophyllus
Source: CarnationCyc enzyme list, placed on PMN pathways by enzyme name (computationally predicted pathway/genome database)

Reaction steps:
1. D-mannopyranose + ATP => D-mannopyranose 6-phosphate + ADP + H+ (EC 2.7.1.7; MANNKIN-RXN)
   no enzyme is linked to this step in the database
2. D-mannopyranose 6-phosphate <=> β-D-fructofuranose 6-phosphate (EC 5.3.1.8; MANNPISOM-RXN)
   enzyme: mannose-6-phosphate isomerase, encoded by DCA26143, DCA51830, DCA20784, DCA56739

Genes (4): DCA26143, DCA51830, DCA20784, DCA56739

Identifier: PWY3O-1743
Synonyms: manoscat
Pathway class: D-Mannose-Degradation
Linked pathways: β-D-fructofuranose 6-phosphate -> glycolysis
Evidence in the reference record: computational
References: PMID 17248750
